Heme O biosynthesis in Peribacillus deserti

Class: Porphyrin-containing compound metabolism. Proteins placed by automatic annotation (unreviewed entries).

Sub-pathway: heme O from protoheme
Step 1 of 1: heme o synthase (EC 2.5.1.141). Genes: ctaB (CUU66_23170, A0A2N5LZP9)
  heme b + (2E,6E)-farnesyl diphosphate + H2O = Fe(II)-heme o + diphosphate [RHEA:28070]
